MapMan bin: External stimuli response > pathogen > defense mechanisms > systemic acquired resistance (SAR) > pipecolic acid metabolism > cyclodeaminase (SARD4)
Species: Marchantia polymorpha
Database: MapMan bin assignment (MapMan store resource 538)
Identifier: 26.9.3.1.5.2
Parent bin: External stimuli response > pathogen > defense mechanisms > systemic acquired resistance (SAR) > pipecolic acid metabolism

Genes assigned to this bin (1):
- mapoly0033s0116
